Protoheme biosynthesis in Mycosarcoma maydis

Class: Porphyrin-containing compound metabolism. Proteins placed by automatic annotation (unreviewed entries).

Other members. Genes: UMAG_10440 (A0A0D1CNW5)
